Organism: Hordeum vulgare
Source: MapMan bin assignment (PLAZA 5.0)

Genes assigned to this bin (7):
Horvu_MOREX_1H01G308400 Horvu_MOREX_2H01G085200 Horvu_MOREX_2H01G432400 Horvu_MOREX_2H01G432500 Horvu_MOREX_4H01G313900 Horvu_MOREX_4H01G314100 Horvu_MOREX_5H01G541600

MapMan bin: Amino acid metabolism > biosynthesis > shikimate family > phenylalanine and tyrosine > arogenate dehydratase (ADT)
Identifier: 4.1.5.2.4
Parent bin: Amino acid metabolism > biosynthesis > shikimate family > phenylalanine and tyrosine
